4-aminobutanoate degradation IV

Organism: Amborella trichopoda
Source: AmborellaCyc enzyme list, placed on PMN pathways by enzyme name (computationally predicted pathway/genome database)

Steps:
1. 4-aminobutanoate + pyruvate => succinate semialdehyde + L-alanine (EC 2.6.1.96; RXN-6902)
   enzyme: gamma aminobutyrate transaminase, encoded by V1.0_SCAFFOLD00062.203
2. succinate semialdehyde + H2O + NAD+ => succinate + NADH + 2 H+ (EC 1.2.1.24; SUCCINATE-SEMIALDEHYDE-DEHYDROGENASE-RXN)
   enzyme: succinate semialdehyde dehydrogenase (NAD+), encoded by V1.0_SCAFFOLD00004.211

Genes (2): V1.0_SCAFFOLD00062.203, V1.0_SCAFFOLD00004.211

Identifier: PWY-6473
Synonyms: GABA metabolism during fruit ripening; 4-aminobutyrate degradation IV; 4-aminobutanoic acid degradation IV
Pathway class: 4-Aminobutanoate Degradation
Evidence in the reference record: computational

Summary (from the reference record of this pathway):
General background: 4-aminobutyrate (syn. γ-aminobutyrate - GABA), a non-protein amino acid represents an important component of the free amino acid pool in plants [PMID 10529826]. It has been demonstrated that GABA is involved in many physiological incidents in plants such as stress protection, contribution to C:N balance, regulation of cytosolic pH, defense against pathogens, and a role of osmoregulation in the cell (for comprehensive review see [PMID 15003233]. In addition a new role has been attributed to GABA, the role of a signaling compound involved in plant glutamate regulation [PMID 14624837] [PMID 15003233]. About the pathway: The degradation of γ:-aminobutyrate (also referred to as GABA shunt) comprises basically three enzymatic steps, a decarboyxlation step from glutamate (compare L-glutamate degradation IV), a transamination step that converts GABA into succinic semialdehyde followed by a dehydrogenase that forms succinate. Succinate than may enter the TCA cycle II (plants and fungi) which is a central component of carbohydrate metabolism. The following enzyme, succinic semialdehyde dehydrogenase (SSADH) can catalyze the turnover of the semialdehyde to succinate either using NAD or NADP as cofactors. So far only the NAD-dependent succinic semialdehyde dehydrogenase has been identified and characterized in <Arabidopsis thaliana [PMID 12740438] [PMID 10517851]. Arabiodpsis mutants deficient in SSADH are characterized by the accumulation of reactive oxygen intermediates (ROI) that causes necrotic lesions and dwarfism. Moreover these plants accumulate γ-hydroxybutyrate a side product which may be the reason for observed aberrant phenotypes indicating a possible relationship between GABA shunt and the occurrence of ROI [PMID 15642352]. About This Pathway 4-aminobutanoate is a neurotransmitter inhibitor and is known to lower the blood pressure in humans [PMID 12627188]. The foods containing 4-aminobutanoate or GABA receives a lot of attention due to their known human health benefits. Wheat germ, wine and chocolate are some of the food products containing 4-aminobutanoate. Several plants synthesize GABA under stress conditions such as anaerobic conditions, low pH, low or high temperatures, darkness, and mechanical manipulation. GABA in plants provides protection against oxidative stress, and is also involved in pollen growth and development. Solanum lycopersicum plants have relatively higher levels of GABA [PMID 17955994], the molecular mechanism underlying GABA accumulation and catabolism is only now being revealed with several enzymes in this pathways being cloned and characterized [PMID 18713763]. It is currently assumed that the main GABA transaminase in plants utilizes pyruvate rather than 2-ketoglutarate. In Arabidopsis thaliana, only the AT3G22200-LER gene, which encodes a pyruvate-dependent transminase (GABA-TP), have been isolated. In an in vitro study, recombinant Arabidopsis GABA-TP used pyruvate and glyoxylate but not 2;-ketoglutarate as an amine acceptor. The GABA contents in flowers of an Arabidopsis GABA-TP-disrupted mutant were 100-fold higher than those measured in wild-type plants [PMID 12859897]. Transaminase activity has also been studied in soybean seeds, rice roots, tobacco leaves, radish mature leaves, tomato leaves and potato tubers, and in all of these cases, pyruvate-dependent activities were 1.2-19 times higher than 2-ketoglutarate-dependent activities [PMID 16658005, 16663565]. The dehydrogenases studied from plants so far appear to prefer NAD [PMID 18713763].
